Organism: Imhoffiella purpurea. Proteins placed by automatic annotation (unreviewed entries).

Sub-pathway: FMN from riboflavin (ATP route)
Step 1 of 1: riboflavin kinase (EC 2.7.1.26); FAD synthase (EC 2.7.7.2). Genes: D779_4197 (W9VB32)
  riboflavin + ATP = FMN + ADP + H(+) [RHEA:14357]
  FMN + ATP + H(+) = FAD + diphosphate [RHEA:17237]

Pathway: FMN biosynthesis (cofactor biosynthesis) in Imhoffiella purpurea.
